# Drug metabolism - cytochrome P450 - Monomorium pharaonis (pharaoh ant)
KEGG pathway mpha00982
Organism: Monomorium pharaonis (pharaoh ant) (Eukaryotes > Animals > Insects > Hymenoptera)
The steps and any description are KEGG's general ones. This genome's genes are matched to them by orthology.
Class: Metabolism > Xenobiotics biodegradation and metabolism

Reactions:
  Morphine (BAN) => Morphine-3-glucuronide. Morphine + UDP-glucuronate <=> Morphine-3-glucuronide + UDP (R08262, EC 2.4.1.17). Catalysed by glucuronosyltransferase: 105830446, 105831147, 105832153, 105833950, 105833954, 105835919, Ugt50B3 (105839486), 105840147, 114254820, 114255489, 118644526, 118645012, 118645015.
  Morphine (BAN) => Morphine-6-glucuronide. Morphine + UDP-glucuronate <=> Morphine-6-glucuronide + UDP (R08263, EC 2.4.1.17). Catalysed by glucuronosyltransferase: 105830446, 105831147, 105832153, 105833950, 105833954, 105835919, Ugt50B3, 105840147, 114254820, 114255489, 118644526, 118645012, 118645015.
  Codeine (USP) => Codeine-6-glucuronide. UDP-glucuronate + Codeine <=> UDP + Codeine-6-glucuronide (R08261, EC 2.4.1.17). Catalysed by glucuronosyltransferase: 105830446, 105831147, 105832153, 105833950, 105833954, 105835919, Ugt50B3, 105840147, 114254820, 114255489, 118644526, 118645012, 118645015.
  Aldophosphamide => 4-Glutathionyl cyclophosphamide. Aldophosphamide + Glutathione <=> 4-Glutathionyl cyclophosphamide + H2O (R08280, EC 2.5.1.18). Catalysed by glutathione S-transferase: Mgstl (105828786), 105828787, 105830785, 105832929, gfzf (105835644), 105836683, 105838273, 118645400, 118645530, 118645730, 118645731; prostaglandin-H2 D-isomerase / glutathione transferase: 105830829, 105830844, 105832675, GstS1 (105834923), 118644176, 118647048, 118647052.
  Aldophosphamide => Alcophosphamide. Aldophosphamide + NADH + H+ <=> Alcophosphamide + NAD+ (R08281, EC 1.1.1.1). Catalysed by S-(hydroxymethyl)glutathione dehydrogenase / alcohol dehydrogenase: Fdh (105831365).
  2-Phenyl-1,3-propanediol monocarbamate => 3-Carbamoyl-2-phenylpropionaldehyde. 2-Phenyl-1,3-propanediol monocarbamate + NAD+ <=> 3-Carbamoyl-2-phenylpropionaldehyde + NADH + H+ (R08306, EC 1.1.1.1). Catalysed by S-(hydroxymethyl)glutathione dehydrogenase / alcohol dehydrogenase: Fdh.
  4-Hydroxy-5-phenyltetrahydro-1,3-oxazin-2-one => 5-Phenyl-1,3-oxazinane-2,4-dione. 4-Hydroxy-5-phenyltetrahydro-1,3-oxazin-2-one + NAD+ <=> 5-Phenyl-1,3-oxazinane-2,4-dione + NADH + H+ (R08310, EC 1.1.1.1). Catalysed by S-(hydroxymethyl)glutathione dehydrogenase / alcohol dehydrogenase: Fdh.
